GMP biosynthesis in Centropus bengalensis

Class: Purine metabolism. Proteins placed by automatic annotation (unreviewed entries).

Sub-pathway: GMP from XMP (L-Gln route)
Step 1 of 1: GMP synthase (glutamine-hydrolyzing) (EC 6.3.5.2). Genes: Gmps (CENBEN_R08826, A0A852LM15)
  XMP + L-glutamine + ATP + H2O = GMP + L-glutamate + AMP + diphosphate + 2 H(+) [RHEA:11680]
